# Enzyme classification > EC_1 oxidoreductases (part 1 of 2)

Organism: Saccharum spontaneum
Source: MapMan bin assignment (PLAZA 5.0)

Enzyme classification > EC_1 oxidoreductases > EC_1.1 oxidoreductase acting on CH-OH group of donor (286):
Sspon.01G0004700-1A, Sspon.01G0004700-2B, Sspon.01G0004700-3D, Sspon.01G0011610-2B, Sspon.01G0011910-2B, Sspon.01G0015820-1A, Sspon.01G0015820-2B, Sspon.01G0015820-3C, Sspon.01G0015820-4D, Sspon.01G0018020-1A, Sspon.01G0018020-2C, Sspon.01G0018330-1A, Sspon.01G0018330-1P, Sspon.01G0018330-2B, Sspon.01G0018330-3C, Sspon.01G0018330-4D, Sspon.01G0020930-3D, Sspon.01G0041530-2D, Sspon.01G0041680-1B, Sspon.01G0041680-2C, Sspon.01G0041680-3D, Sspon.01G0047290-1B, Sspon.01G0049950-1B, Sspon.01G0051090-1P, Sspon.01G0051310-1T,
Sspon.01G0053120-1C, Sspon.01G0057170-1D, Sspon.02G0000800-1A, Sspon.02G0000800-2B, Sspon.02G0000800-3C, Sspon.02G0000800-4D, Sspon.02G0003070-2B, Sspon.02G0010190-3D, Sspon.02G0012860-1A, Sspon.02G0012860-2B, Sspon.02G0015100-1T, Sspon.02G0015100-2B, Sspon.02G0015100-3D, Sspon.02G0018040-1A, Sspon.02G0018040-2C, Sspon.02G0018040-3D, Sspon.02G0025580-1A, Sspon.02G0025580-1T, Sspon.02G0025580-2B, Sspon.02G0025580-3C, Sspon.02G0025580-4D, Sspon.02G0025610-1A, Sspon.02G0025640-1A, Sspon.02G0025640-1P, Sspon.02G0025640-2B,
Sspon.02G0026610-1A, Sspon.02G0026610-3C, Sspon.02G0038100-1B, Sspon.02G0043260-1B, Sspon.02G0046400-1C, Sspon.02G0047140-1C, Sspon.02G0048450-1C, Sspon.02G0048450-2D, Sspon.02G0049870-1C, Sspon.02G0049870-2D, Sspon.02G0049880-1C, Sspon.02G0051070-1C, Sspon.02G0056040-1D, Sspon.02G0058480-1D, Sspon.03G0003590-3P, Sspon.03G0007410-2D, Sspon.03G0010040-1A, Sspon.03G0010040-1P, Sspon.03G0010040-2B, Sspon.03G0010040-2P, Sspon.03G0010040-3C, Sspon.03G0010040-3P, Sspon.03G0010040-4D, Sspon.03G0011230-1P, Sspon.03G0011230-2C,
Sspon.03G0022730-2B, Sspon.03G0027630-2C, Sspon.03G0032440-1B, Sspon.03G0032440-3D, Sspon.03G0032470-2C, Sspon.03G0032470-3D, Sspon.03G0036650-1B, Sspon.03G0039120-1C, Sspon.03G0040840-1C, Sspon.03G0040840-2D, Sspon.03G0045300-1D, Sspon.04G0000600-1A, Sspon.04G0000600-1P, Sspon.04G0000600-2B, Sspon.04G0000600-3D, Sspon.04G0000610-1A, Sspon.04G0000610-1P, Sspon.04G0000620-1A, Sspon.04G0000620-1P, Sspon.04G0000620-2D, Sspon.04G0007450-1A, Sspon.04G0007450-3C, Sspon.04G0008650-1A, Sspon.04G0008650-1P, Sspon.04G0008650-2B,
Sspon.04G0008650-2P, Sspon.04G0008650-3D, Sspon.04G0008650-3P, Sspon.04G0024150-2C, Sspon.04G0024160-1B, Sspon.04G0024170-1B, Sspon.04G0024170-2D, Sspon.04G0024190-2D, Sspon.04G0031520-1C, Sspon.04G0031520-2D, Sspon.04G0035670-1D, Sspon.04G0036070-1D, Sspon.04G0036100-1D, Sspon.05G0002520-1A, Sspon.05G0002520-1P, Sspon.05G0002520-2C, Sspon.05G0002520-3D, Sspon.05G0002970-2D, Sspon.05G0003070-1A, Sspon.05G0003070-2B, Sspon.05G0003070-3C, Sspon.05G0003070-4D, Sspon.05G0006470-1A, Sspon.05G0006470-1P, Sspon.05G0006470-2B,
Sspon.05G0006470-3C, Sspon.05G0006470-4D, Sspon.05G0006590-1A, Sspon.05G0006590-1P, Sspon.05G0006590-2B, Sspon.05G0006590-3C, Sspon.05G0006610-1A, Sspon.05G0006630-1A, Sspon.05G0006630-2B, Sspon.05G0006640-1A, Sspon.05G0006650-1A, Sspon.05G0007390-1A, Sspon.05G0007390-2B, Sspon.05G0010450-1A, Sspon.05G0010450-1P, Sspon.05G0010450-1T, Sspon.05G0010450-2B, Sspon.05G0010450-2T, Sspon.05G0010450-3C, Sspon.05G0010450-4D, Sspon.05G0010470-1T, Sspon.05G0010470-2C, Sspon.05G0010470-3D, Sspon.05G0010480-1A, Sspon.05G0010480-2C,
Sspon.05G0010490-1A, Sspon.05G0010490-1T, Sspon.05G0010490-2C, Sspon.05G0012000-1A, Sspon.05G0012000-2C, Sspon.05G0014550-1A, Sspon.05G0014550-2B, Sspon.05G0014550-3C, Sspon.05G0014550-4D, Sspon.05G0014560-1A, Sspon.05G0014560-1P, Sspon.05G0014560-2B, Sspon.05G0014560-3C, Sspon.05G0018530-1A, Sspon.05G0018530-1T, Sspon.05G0018530-2D, Sspon.05G0018760-1A, Sspon.05G0018760-2B, Sspon.05G0024330-1B, Sspon.05G0024330-2C, Sspon.05G0035670-1C, Sspon.05G0037240-1D, Sspon.06G0002960-1A, Sspon.06G0010160-1A, Sspon.06G0010920-1A,
Sspon.06G0010920-1P, Sspon.06G0010920-2B, Sspon.06G0010920-2P, Sspon.06G0010920-3D, Sspon.06G0013560-1A, Sspon.06G0013560-2C, Sspon.06G0013560-3D, Sspon.06G0014260-1A, Sspon.06G0014260-2C, Sspon.06G0014270-1A, Sspon.06G0017930-1A, Sspon.06G0017930-1P, Sspon.06G0017930-2B, Sspon.06G0017930-2P, Sspon.06G0017930-3D, Sspon.06G0017930-3P, Sspon.06G0017930-4P, Sspon.06G0017940-1A, Sspon.06G0017940-3C, Sspon.06G0017950-1A, Sspon.06G0017950-2C, Sspon.06G0017960-1A, Sspon.06G0017960-2D, Sspon.06G0017970-1A, Sspon.06G0017970-2B,
Sspon.06G0017970-3C, Sspon.06G0017980-2B, Sspon.06G0018000-1A, Sspon.06G0018010-1A, Sspon.06G0018010-2D, Sspon.06G0018020-1A, Sspon.06G0018030-2B, Sspon.06G0018030-3D, Sspon.06G0018060-1P, Sspon.06G0018060-2D, Sspon.06G0018060-2P, Sspon.06G0018070-3D, Sspon.06G0018080-1A, Sspon.06G0018080-3D, Sspon.06G0022200-1B, Sspon.06G0022200-2C, Sspon.06G0022200-3D, Sspon.06G0022980-1B, Sspon.06G0022980-2C, Sspon.06G0022980-3D, Sspon.06G0022990-1B, Sspon.06G0023600-1B, Sspon.06G0023600-2D, Sspon.06G0026610-1B, Sspon.06G0026650-1B,
Sspon.06G0026650-2C, Sspon.06G0026650-3D, Sspon.06G0026680-1B, Sspon.06G0026700-1B, Sspon.06G0026700-2C, Sspon.06G0026730-1B, Sspon.06G0026740-1B, Sspon.06G0026750-2C, Sspon.06G0027840-1B, Sspon.06G0027840-1T, Sspon.06G0027840-2C, Sspon.06G0027840-3D, Sspon.06G0028910-1P, Sspon.06G0028910-2D, Sspon.06G0028910-2P, Sspon.06G0031660-1C, Sspon.06G0031690-1C, Sspon.06G0033280-1D, Sspon.06G0035640-1D, Sspon.07G0002050-1A, Sspon.07G0002050-2C, Sspon.07G0006510-1A, Sspon.07G0006510-2B, Sspon.07G0006510-3C, Sspon.07G0006510-4D,
Sspon.07G0006530-2B, Sspon.07G0006540-1A, Sspon.07G0009770-1A, Sspon.07G0009770-1T, Sspon.07G0009770-2B, Sspon.07G0009770-3C, Sspon.07G0021470-1B, Sspon.07G0021470-2C, Sspon.07G0023130-1B, Sspon.07G0023130-2D, Sspon.07G0023320-1B, Sspon.07G0023320-3D, Sspon.07G0033030-1C, Sspon.07G0035040-1C, Sspon.08G0003750-1P, Sspon.08G0005010-1A, Sspon.08G0005010-2C, Sspon.08G0007680-1A, Sspon.08G0010410-1A, Sspon.08G0010420-2B, Sspon.08G0010420-3D, Sspon.08G0016550-1A, Sspon.08G0016550-1P, Sspon.08G0016550-2D, Sspon.08G0016550-2P,
Sspon.08G0020550-1B, Sspon.08G0020550-2C, Sspon.08G0020550-3D, Sspon.08G0020560-1B, Sspon.08G0020560-2D, Sspon.08G0020580-1B, Sspon.08G0022550-1B, Sspon.08G0022550-2C, Sspon.08G0022550-3D, Sspon.08G0024660-1C, Sspon.08G0029860-1D

Enzyme classification > EC_1 oxidoreductases > EC_1.10 oxidoreductase acting on diphenol or related substance as donor (140):
- Sspon.01G0006370-1P
- Sspon.01G0006370-2P
- Sspon.01G0010000-1A
- Sspon.01G0010000-1P
- Sspon.01G0010000-2B
- Sspon.01G0010000-3C
- Sspon.01G0010000-4D
- Sspon.01G0021090-1A
- Sspon.01G0021090-2B
- Sspon.01G0021090-3C
- Sspon.01G0021090-4D
- Sspon.01G0052470-1C
- Sspon.02G0006760-1A
- Sspon.02G0006760-2C
- Sspon.02G0006760-3D
- Sspon.02G0015860-1A
- Sspon.02G0015860-1P
- Sspon.02G0015860-2B
- Sspon.02G0015860-3C
- Sspon.02G0015860-4D
- Sspon.02G0015880-1A
- Sspon.02G0015880-2D
- Sspon.02G0025310-1A
- Sspon.02G0025310-2B
- Sspon.02G0025310-3C
- Sspon.02G0026330-1A
- Sspon.02G0026330-1P
- Sspon.03G0002600-1A
- Sspon.03G0002600-1T
- Sspon.03G0002600-2B
- Sspon.03G0002600-3C
- Sspon.03G0002600-4D
- Sspon.03G0002610-2C
- Sspon.03G0002880-2P
- Sspon.03G0002880-3C
- Sspon.03G0002880-3P
- Sspon.03G0002880-4D
- Sspon.03G0002880-4P
- Sspon.03G0002880-5P
- Sspon.03G0002880-6P
- Sspon.03G0002880-7P
- Sspon.03G0002920-2C
- Sspon.03G0002920-3D
- Sspon.03G0002930-1A
- Sspon.03G0003570-1A
- Sspon.03G0003570-2B
- Sspon.03G0003570-3C
- Sspon.03G0003570-4D
- Sspon.03G0004000-1A
- Sspon.03G0004000-1P
- Sspon.03G0004000-2C
- Sspon.03G0017750-1A
- Sspon.03G0017750-2B
- Sspon.03G0017750-3C
- Sspon.03G0019390-1A
- Sspon.03G0019390-2D
- Sspon.03G0019400-1A
- Sspon.03G0019400-1P
- Sspon.03G0019400-1T
- Sspon.03G0019400-2B
- Sspon.03G0019400-2P
- Sspon.03G0019400-3C
- Sspon.03G0019400-4D
- Sspon.03G0029440-1B
- Sspon.03G0037240-1B
- Sspon.03G0037240-1P
- Sspon.03G0037240-1T
- Sspon.03G0037240-2C
- Sspon.03G0037240-2P
- Sspon.03G0037240-3D
- Sspon.03G0037240-3P
- Sspon.03G0041630-1C
- Sspon.03G0041630-2D
- Sspon.03G0043360-1C
- Sspon.04G0003320-1A
- Sspon.04G0003320-2C
- Sspon.04G0003350-1A
- Sspon.04G0003350-2B
- Sspon.04G0003350-3C
- Sspon.04G0009010-1A
- Sspon.04G0009010-2D
- Sspon.04G0022500-1B
- Sspon.04G0031320-1C
- Sspon.04G0031320-1P
- Sspon.04G0031320-2D
- Sspon.04G0031320-2P
- Sspon.05G0000630-1A
- Sspon.05G0000630-2D
- Sspon.05G0005320-1A
- Sspon.05G0005320-2D
- Sspon.05G0019370-1A
- Sspon.05G0019370-2B
- Sspon.05G0019370-3D
- Sspon.05G0034460-1C
- Sspon.05G0035770-1C
- Sspon.05G0039180-1D
- Sspon.06G0011190-1A
- Sspon.06G0011190-2B
- Sspon.06G0011190-3C
- Sspon.06G0011190-4D
- Sspon.06G0017750-1A
- Sspon.06G0017750-1P
- Sspon.06G0017750-2C
- Sspon.06G0017750-2P
- Sspon.06G0017750-3D
- Sspon.06G0017750-3P
- Sspon.06G0021420-1B
- Sspon.06G0021420-2D
- Sspon.06G0026510-1B
- Sspon.06G0026510-2C
- Sspon.06G0026510-3D
- Sspon.06G0031370-1C
- Sspon.06G0031370-2D
- Sspon.06G0035610-1D
- Sspon.06G0035780-1D
- Sspon.07G0006400-4D
- Sspon.07G0016770-1A
- Sspon.07G0016770-1P
- Sspon.07G0016770-1T
- Sspon.07G0016770-2B
- Sspon.07G0016770-2P
- Sspon.07G0016770-3C
- Sspon.08G0001130-1A
- Sspon.08G0001130-2B
- Sspon.08G0001130-3D
- Sspon.08G0003660-1A
- Sspon.08G0003660-2B
- Sspon.08G0003660-3C
- Sspon.08G0003660-4D
- Sspon.08G0007130-1A
- Sspon.08G0007130-1P
- Sspon.08G0007130-2B
- Sspon.08G0007130-2P
- Sspon.08G0007130-3C
- Sspon.08G0007130-3P
- Sspon.08G0007130-4D
- Sspon.08G0007130-4P
- Sspon.08G0013070-1A
- Sspon.08G0013070-2D
- Sspon.08G0028990-1D

Enzyme classification > EC_1 oxidoreductases > EC_1.11 oxidoreductase acting on peroxide as acceptor (1):
Sspon.02G0033420-1B

Enzyme classification > EC_1 oxidoreductases > EC_1.13 oxidoreductase acting on single donor with incorporation of molecular oxygen (oxygenase) (32):
Sspon.01G0004390-1A, Sspon.01G0004390-2B, Sspon.01G0004390-3C, Sspon.01G0004390-4D, Sspon.01G0025830-1A, Sspon.01G0025830-2B, Sspon.01G0046850-1B, Sspon.01G0046850-1P, Sspon.01G0046850-2C, Sspon.01G0056620-1C, Sspon.02G0032580-1A, Sspon.02G0032580-2C, Sspon.02G0032580-3D, Sspon.03G0001370-1A, Sspon.03G0001400-1A, Sspon.03G0001400-1P, Sspon.03G0001400-1T, Sspon.03G0001400-2B, Sspon.03G0001400-3C, Sspon.03G0001400-4D, Sspon.03G0028790-1B, Sspon.03G0028860-1T, Sspon.03G0028860-2D, Sspon.03G0039410-1C, Sspon.03G0045110-1D,
Sspon.04G0005380-1A, Sspon.05G0010510-1A, Sspon.05G0010510-2B, Sspon.05G0010510-4D, Sspon.05G0030650-1B, Sspon.06G0018940-1A, Sspon.06G0018940-2C

Enzyme classification > EC_1 oxidoreductases > EC_1.14 oxidoreductase acting on paired donor with incorporation or reduction of molecular oxygen (957):
Sspon.01G0000210-1A, Sspon.01G0000210-1P, Sspon.01G0000210-2B, Sspon.01G0000210-3D, Sspon.01G0001310-1A, Sspon.01G0001310-4D, Sspon.01G0002320-1A, Sspon.01G0002320-1P, Sspon.01G0002320-2B, Sspon.01G0002320-3C, Sspon.01G0002320-4D, Sspon.01G0002330-1A, Sspon.01G0002330-2C, Sspon.01G0002330-3D, Sspon.01G0006620-1A, Sspon.01G0006620-2B, Sspon.01G0006620-3C, Sspon.01G0006620-4D, Sspon.01G0007750-1A, Sspon.01G0007750-1P, Sspon.01G0007750-2B, Sspon.01G0007750-2P, Sspon.01G0007750-3D, Sspon.01G0009570-1A, Sspon.01G0009570-1P,
Sspon.01G0009570-2D, Sspon.01G0010280-1A, Sspon.01G0010290-2C, Sspon.01G0010310-1A, Sspon.01G0010310-2B, Sspon.01G0010310-3C, Sspon.01G0010360-1A, Sspon.01G0010360-2B, Sspon.01G0010360-3C, Sspon.01G0010440-1A, Sspon.01G0010440-1P, Sspon.01G0010440-2B, Sspon.01G0010440-2P, Sspon.01G0010440-3C, Sspon.01G0010440-3P, Sspon.01G0010440-4D, Sspon.01G0010440-4P, Sspon.01G0010440-5P, Sspon.01G0010530-1A, Sspon.01G0010530-2B, Sspon.01G0010530-3C, Sspon.01G0010530-4D, Sspon.01G0010540-1A, Sspon.01G0010540-2B, Sspon.01G0010540-3C,
Sspon.01G0010540-4D, Sspon.01G0010600-1A, Sspon.01G0010600-2B, Sspon.01G0010600-3D, Sspon.01G0010640-1A, Sspon.01G0010640-2C, Sspon.01G0010640-3D, Sspon.01G0011520-2C, Sspon.01G0011530-1A, Sspon.01G0011530-2B, Sspon.01G0011530-3C, Sspon.01G0011530-4D, Sspon.01G0012150-1A, Sspon.01G0012150-3C, Sspon.01G0012150-4D, Sspon.01G0012740-1A, Sspon.01G0012740-2B, Sspon.01G0013290-1A, Sspon.01G0013290-1P, Sspon.01G0013290-2B, Sspon.01G0013290-3C, Sspon.01G0014150-1A, Sspon.01G0014150-2B, Sspon.01G0014150-3C, Sspon.01G0015380-2B,
Sspon.01G0016130-1A, Sspon.01G0016130-1T, Sspon.01G0016130-2B, Sspon.01G0017150-2B, Sspon.01G0017150-3C, Sspon.01G0017150-4D, Sspon.01G0018650-1A, Sspon.01G0018650-1P, Sspon.01G0018650-1T, Sspon.01G0018650-2B, Sspon.01G0018650-3C, Sspon.01G0018650-4D, Sspon.01G0021280-1A, Sspon.01G0021280-1P, Sspon.01G0021280-1T, Sspon.01G0021280-2P, Sspon.01G0021280-3P, Sspon.01G0021280-5P, Sspon.01G0021290-1A, Sspon.01G0021290-1P, Sspon.01G0021390-1P, Sspon.01G0021400-1A, Sspon.01G0021400-1P, Sspon.01G0021400-2B, Sspon.01G0021400-2P,
Sspon.01G0021400-3C, Sspon.01G0021420-1A, Sspon.01G0021420-2C, Sspon.01G0021440-1A, Sspon.01G0021440-1P, Sspon.01G0021470-1A, Sspon.01G0021470-2B, Sspon.01G0021470-3C, Sspon.01G0022110-1A, Sspon.01G0022110-1P, Sspon.01G0022110-2B, Sspon.01G0022110-3C, Sspon.01G0022110-4D, Sspon.01G0022120-1A, Sspon.01G0022120-2D, Sspon.01G0022130-1A, Sspon.01G0022900-1A, Sspon.01G0022900-2D, Sspon.01G0022910-1A, Sspon.01G0022910-2B, Sspon.01G0022910-3C, Sspon.01G0022910-4D, Sspon.01G0022930-1A, Sspon.01G0022930-2B, Sspon.01G0022930-3C,
Sspon.01G0022930-4D, Sspon.01G0023490-1A, Sspon.01G0023490-2D, Sspon.01G0023500-1A, Sspon.01G0023500-2C, Sspon.01G0023500-3D, Sspon.01G0023510-1A, Sspon.01G0023630-1A, Sspon.01G0023630-2B, Sspon.01G0023630-4D, Sspon.01G0024590-2B, Sspon.01G0024590-4D, Sspon.01G0025460-1A, Sspon.01G0025460-2B, Sspon.01G0025460-3C, Sspon.01G0026610-1A, Sspon.01G0028540-1A, Sspon.01G0028540-2B, Sspon.01G0031960-1A, Sspon.01G0031960-2B, Sspon.01G0031960-3D, Sspon.01G0032300-1A, Sspon.01G0032300-1P, Sspon.01G0032300-2C, Sspon.01G0032300-2P,
Sspon.01G0032300-3D, Sspon.01G0032300-3P, Sspon.01G0032340-1A, Sspon.01G0032890-1A, Sspon.01G0032910-1A, Sspon.01G0033480-1A, Sspon.01G0034640-1B, Sspon.01G0034640-2C, Sspon.01G0034640-3D, Sspon.01G0035290-1B, Sspon.01G0040360-1B, Sspon.01G0040360-1P, Sspon.01G0040360-2C, Sspon.01G0040360-2P, Sspon.01G0040360-3D, Sspon.01G0040380-1B, Sspon.01G0040380-2C, Sspon.01G0040380-3D, Sspon.01G0040520-1B, Sspon.01G0040520-1T, Sspon.01G0040520-2C, Sspon.01G0040520-2T, Sspon.01G0040520-3D, Sspon.01G0040790-1B, Sspon.01G0040790-2C,
Sspon.01G0040790-2P, Sspon.01G0040790-3D, Sspon.01G0043010-1B, Sspon.01G0043010-1T, Sspon.01G0043510-1B, Sspon.01G0044830-1B, Sspon.01G0044830-1P, Sspon.01G0044830-2C, Sspon.01G0046100-1B, Sspon.01G0046100-2D, Sspon.01G0047630-1B, Sspon.01G0049460-1B, Sspon.01G0049460-1P, Sspon.01G0049460-2D, Sspon.01G0049480-1B, Sspon.01G0049510-1B, Sspon.01G0052160-1C, Sspon.01G0052170-1C, Sspon.01G0052940-1C, Sspon.01G0052940-2D, Sspon.01G0053560-1C, Sspon.01G0053560-2D, Sspon.01G0053720-1C, Sspon.01G0054260-1C, Sspon.01G0055420-1C,
Sspon.01G0055440-1C, Sspon.01G0056120-2D, Sspon.01G0058360-1D, Sspon.01G0058920-1D, Sspon.01G0061460-1D, Sspon.01G0061740-1D, Sspon.01G0062700-1D, Sspon.02G0001490-1A, Sspon.02G0001500-1A, Sspon.02G0001500-2D, Sspon.02G0002090-1A, Sspon.02G0002540-1A, Sspon.02G0002540-1P, Sspon.02G0002540-1T, Sspon.02G0002540-2B, Sspon.02G0002540-2P, Sspon.02G0002540-2T, Sspon.02G0002540-3C, Sspon.02G0002570-1A, Sspon.02G0002570-2C, Sspon.02G0003770-1A, Sspon.02G0003770-1P, Sspon.02G0003770-2C, Sspon.02G0003770-3D, Sspon.02G0006560-1A,
Sspon.02G0006560-2C, Sspon.02G0008070-1A, Sspon.02G0008070-1T, Sspon.02G0008070-2B, Sspon.02G0008070-3C, Sspon.02G0009490-1A, Sspon.02G0009490-3D, Sspon.02G0009650-1A, Sspon.02G0009650-1P, Sspon.02G0009650-2B, Sspon.02G0009650-2P, Sspon.02G0009650-3C, Sspon.02G0009650-3P, Sspon.02G0009650-4D, Sspon.02G0009650-4P, Sspon.02G0012520-1A, Sspon.02G0012520-2B, Sspon.02G0012520-3C, Sspon.02G0012520-4D, Sspon.02G0013240-2P, Sspon.02G0013650-1A, Sspon.02G0013650-1P, Sspon.02G0013650-1T, Sspon.02G0013650-2B, Sspon.02G0013650-3C,
Sspon.02G0013650-4D, Sspon.02G0013870-1A, Sspon.02G0013870-1P, Sspon.02G0013870-1T, Sspon.02G0013870-2B, Sspon.02G0013870-2P, Sspon.02G0013870-2T, Sspon.02G0013870-3C, Sspon.02G0013870-4D, Sspon.02G0014940-1A, Sspon.02G0014940-1P, Sspon.02G0014940-1T, Sspon.02G0014940-2B, Sspon.02G0014940-2P, Sspon.02G0014940-3C, Sspon.02G0014940-3P, Sspon.02G0014940-4D, Sspon.02G0015370-1A, Sspon.02G0015370-1P, Sspon.02G0015370-1T, Sspon.02G0015370-2B, Sspon.02G0015370-3C, Sspon.02G0015370-4D, Sspon.02G0015450-1A, Sspon.02G0015450-2B,
Sspon.02G0015450-3C, Sspon.02G0015450-4D, Sspon.02G0016280-1A, Sspon.02G0016280-1P, Sspon.02G0016280-2C, Sspon.02G0016280-3D, Sspon.02G0020080-1A, Sspon.02G0020530-1A, Sspon.02G0020540-1A, Sspon.02G0020540-2B, Sspon.02G0020540-3C, Sspon.02G0020650-1A, Sspon.02G0020650-1P, Sspon.02G0020650-2B, Sspon.02G0020650-2P, Sspon.02G0020650-3C, Sspon.02G0020650-4D, Sspon.02G0020660-1A, Sspon.02G0020660-2B, Sspon.02G0020670-1A, Sspon.02G0020670-2C, Sspon.02G0021470-1A, Sspon.02G0021470-2B, Sspon.02G0021470-3D, Sspon.02G0021480-1A,
Sspon.02G0021480-2C, Sspon.02G0021500-1A, Sspon.02G0021500-1P, Sspon.02G0021500-2B, Sspon.02G0021500-3C, Sspon.02G0021500-4D, Sspon.02G0022510-1A, Sspon.02G0022510-2B, Sspon.02G0022510-3C, Sspon.02G0023820-1A, Sspon.02G0026240-1A, Sspon.02G0026240-2C, Sspon.02G0026580-1A, Sspon.02G0026690-1A, Sspon.02G0026690-2B, Sspon.02G0027590-1T, Sspon.02G0027590-2D, Sspon.02G0027600-1A, Sspon.02G0027600-1P, Sspon.02G0027600-2D, Sspon.02G0027600-2P, Sspon.02G0029110-1A, Sspon.02G0029110-1P, Sspon.02G0029110-1T, Sspon.02G0029110-2B,
Sspon.02G0029110-2P, Sspon.02G0029110-3D, Sspon.02G0029120-1A, Sspon.02G0029740-1A, Sspon.02G0029740-1P, Sspon.02G0029740-2C, Sspon.02G0029740-3D, Sspon.02G0029810-1A, Sspon.02G0029810-2D, Sspon.02G0029830-1A, Sspon.02G0029830-1T, Sspon.02G0029830-2B, Sspon.02G0029830-4D, Sspon.02G0030850-1A, Sspon.02G0033550-1B, Sspon.02G0036510-1B, Sspon.02G0036510-2C, Sspon.02G0036510-3D, Sspon.02G0037490-1B, Sspon.02G0037560-2D, Sspon.02G0040630-1B, Sspon.02G0040650-1B, Sspon.02G0040650-2C, Sspon.02G0041650-1B, Sspon.02G0041650-2C

Identifier: 50.1
Parent bin: Enzyme classification
Child terms with annotated genes: Enzyme classification > EC_1 oxidoreductases > EC_1.1 oxidoreductase acting on CH-OH group of donor (286); Enzyme classification > EC_1 oxidoreductases > EC_1.10 oxidoreductase acting on diphenol or related substance as donor (140); Enzyme classification > EC_1 oxidoreductases > EC_1.11 oxidoreductase acting on peroxide as acceptor (1); Enzyme classification > EC_1 oxidoreductases > EC_1.13 oxidoreductase acting on single donor with incorporation of molecular oxygen (oxygenase) (32); Enzyme classification > EC_1 oxidoreductases > EC_1.14 oxidoreductase acting on paired donor with incorporation or reduction of molecular oxygen (957); Enzyme classification > EC_1 oxidoreductases > EC_1.17 oxidoreductase acting on CH or CH2 group (6); Enzyme classification > EC_1 oxidoreductases > EC_1.18 oxidoreductase acting on iron-sulfur protein as donor (8); Enzyme classification > EC_1 oxidoreductases > EC_1.2 oxidoreductase acting on aldehyde or oxo group of donor (29); Enzyme classification > EC_1 oxidoreductases > EC_1.3 oxidoreductase acting on CH-CH group of donor (123); Enzyme classification > EC_1 oxidoreductases > EC_1.4 oxidoreductase acting on CH-NH2 group of donor (17); Enzyme classification > EC_1 oxidoreductases > EC_1.5 oxidoreductase acting on CH-NH group of donor (1); Enzyme classification > EC_1 oxidoreductases > EC_1.6 oxidoreductase acting on NADH or NADPH (3); Enzyme classification > EC_1 oxidoreductases > EC_1.8 oxidoreductase acting on sulfur group of donor (4)
